Reactions with no subsystem in Bacteroides ilei (metagenomic species pangenome msp_1229) (part 2 of 2)
Subsystem of Gut microbiome atlas model msp_1229, a genome-scale metabolic model of Bacteroides ilei (metagenomic species pangenome msp_1229). It holds 443 reactions.

217. TMDSf, EC 2.1.1.45
   5-10-Methylenetetrahydrofolate + dUMP + FMNH2 ⇌ FMN + Tetrahydrofolate + dTMP  (cytosol)

218. 5,6,7,8-Tetrahydrofolate:NAD+ oxidoreductase, EC 1.5.1.3
   NAD + Tetrahydrofolate → NADH + 3 H+ + Folate  (cytosol)

219. 5,6,7,8-Tetrahydrofolate:NADP+ oxidoreductase, EC 1.5.1.3
   NADP + Tetrahydrofolate → NADPH + 3 H+ + Folate  (cytosol)

220. Dihydrolipoamide:NAD+ oxidoreductase, EC 1.8.1.4
   NAD + Dihydrolipoamide ⇌ NADH + H+ + Lipoamide  (cytosol)

221. 3-methyl-2-oxobutanoate:[dihydrolipoyllysine-residue, EC 1.2.4.4
   H+ + 3-Methyl-2-oxobutanoate + Lipoamide → CO2 + S-(2-Methylpropionyl)-dihydrolipoamide  (cytosol)

222. 4-methyl-2-oxopentanoate:[dihydrolipoyllysine-residue, EC 1.2.4.4
   H+ + 4MOP + Lipoamide → CO2 + S-(3-Methylbutanoyl)-dihydrolipoamide  (cytosol)

223. (S)-3-Methyl-2-oxopentanoate:[dihydrolipoyllysine-residue, EC 1.2.4.4
   H+ + Lipoamide + 3MOP → CO2 + S-(2-Methylbutanoyl)-dihydrolipoamide  (cytosol)

224. 4-methyl-2-oxopentanoate:[dihydrolipoyllysine-residue, EC 1.2.4.4
   H+ + 4MOP + Lipoamide → CO2 + S-(3-Methylbutanoyl)-dihydrolipoamide-E  (cytosol)

225. (S)-3-Methyl-2-oxopentanoate:[dihydrolipoyllysine-residue, EC 1.2.4.4
   H+ + Lipoamide + 3MOP → CO2 + S-(2-Methylbutanoyl)-dihydrolipoamide-E  (cytosol)

226. Glutaryl-CoA:dihydrolipoamide S-succinyltransferase, EC 2.3.1.61
   Glutaryl-CoA + Dihydrolipoamide ⇌ CoA + S-Glutaryldihydrolipoamide  (cytosol)

227. Taurodeoxycholate amidohydrolase, EC 3.5.1.24
   H2O + Taurodeoxycholate ⇌ Taurine + Deoxycholate  (cytosol)

228. dTDP-6-deoxy-L-mannose:NADP+ 4-oxidoreductase, EC 1.1.1.133
   NADPH + H+ + GDP-4-oxo-L-rhamnose → NADP + GDP-L-rhamnose  (cytosol)

229. rxn03282, EC 1.1.1.1
   NAD + 5beta-Cholestane-3alpha,7alpha,26-triol ⇌ NADH + H+ + 3alpha,7alpha-Dihydroxy-5beta-cholestan-26-al  (cytosol)

230. 3alpha,7alpha-Dihydroxy-5beta-cholestan-26-al:NAD+ oxidoreductase, EC 1.2.1.3
   H2O + NAD + 3alpha,7alpha-Dihydroxy-5beta-cholestan-26-al → NADH + 2 H+ + 3alpha,7alpha-Dihydroxy-5beta-cholestanate  (cytosol)

231. ATP:adenylylsulfate 3'-phosphotransferase, EC 2.7.1.25
   ATP + Adenylylselenate ⇌ ADP + H+ + 3'-Phosphoadenylylselenate  (cytosol)

232. Se-Adenosylselenohomocysteine hydrolase, EC 3.3.1.1
   H2O + Se-Adenosylselenohomocysteine ⇌ Adenosine + Selenohomocysteine  (cytosol)

233. Bilirubin beta-diglucuronide glucuronosohydrolase, EC 3.2.1.31
   2 H2O + 4 H+ + Bilirubin-bisglucuronoside → 2 Glucuronate + D-Urobilinogen  (cytosol)

234. Undecaprenyl-diphospho-N-acetylmuramoyl-(N-acetylglucosamine)-, EC 6.3.1.2
   ATP + NH3 + Undecaprenyl-diphospho-N-acetylmuramoyl--N-acetylglucosamine-L-ala-D-glu-meso-2-6-diaminopimeloyl-D-ala-D-ala → ADP + Phosphate + H+ + Undecaprenyl-diphospho-N-acetylmuramoyl-(N-acetylglucosamine)-L-alanyl-D-glutaminyl-meso-2,6-diaminopimeloyl-D-alanyl-D-alanine  (cytosol)

235. Gal-beta1->3GalNAc-beta1->4Gal-beta1->4Glc-beta1->1'Cer, EC 3.2.1.23
   H2O + GA1 → Galactose + GA2  (cytosol)

236. beta-D-Galactosyl-1,4-beta-D-glucosylceramide, EC 3.2.1.52
   H2O + GA2 → N-Acetyl-D-chondrosamine + LacCer  (cytosol)

237. rxn03548, EC 1.1.1.1
   trans-3-Chloro-2-propene-1-ol → 2 H+ + 3-Chloroallyl aldehyde  (cytosol)

238. ADPglucose:sn-glycerol-3-phosphate 2-beta-D-glucosyltransferase, EC 1.2.1.3
   H2O + 3-Chloroallyl aldehyde → 3 H+ + cis-3-Chloroacrylic acid  (cytosol)

239. rxn03549, EC 1.1.1.1
   cis-3-Chloro-2-propene-1-ol → 2 H+ + 3-Chloroallyl aldehyde  (cytosol)

240. trans-hexaprenyltranstransferase, EC 2.5.1.30
   Isopentenyldiphosphate + all-trans-Hexaprenyl diphosphate → PPi + all-trans-Heptaprenyl diphosphate  (cytosol)

241. rxn12008, EC 2.5.1.-
   Isopentenyldiphosphate + all-trans-Heptaprenyl diphosphate → PPi + Farnesylfarnesylgeraniol  (cytosol)

242. (E)-octaprenyl-diphosphate:isopentenyl-diphosphate, EC 2.5.1.11
   Isopentenyldiphosphate + Farnesylfarnesylgeraniol → PPi + Solanesyl diphosphate  (cytosol)

243. (E)-nonaprenyl-diphosphate:isopentenyl-diphosphatenonaprenyltranstransferase, EC 2.5.1.-
   Isopentenyldiphosphate + Solanesyl diphosphate → PPi + all trans Decaprenyl diphosphate  (cytosol)

244. di-trans,poly-cis-decaprenyl-diphosphate:isopentenyl-diphosphate, EC 2.5.1.31
   Isopentenyldiphosphate + all trans Decaprenyl diphosphate → PPi + Bactoprenyl diphosphate  (cytosol)

245. murein polymerizing transglycosylase 2 (three linked units)
   Undecaprenyl-diphospho-N-acetylmuramoyl--N-acetylglucosamine-L-ala-D-glu-meso-2-6-diaminopimeloyl-D-ala-D-ala + two linked disacharide pentapeptide murein units (uncrosslinked, middle of chain) ⇌ Bactoprenyl diphosphate + three linked disacharide pentapeptide murein units (uncrosslinked, middle of chain)  (cytosol)

246. murein crosslinking transpeptidase 1A:(A2pm->D-ala) (periplasm)
   three linked disacharide pentapeptide murein units (uncrosslinked, middle of chain) ⇌ 2 D-Alanine + three disacharide linked murein units (pentapeptide crosslinked tetrapeptide (A2pm->D-ala) tetrapeptide corsslinked tetrapeptide (A2pm->D-ala)) (middle of chain)  (cytosol)

247. murein D,D-carboxypeptidase (murein5px4p) (periplasm), EC 3.4.16.4
   H2O + two disacharide linked murein units, pentapeptide crosslinked tetrapeptide (A2pm->D-ala) (middle of chain) ⇌ D-Alanine + two disacharide linked murein units, tetrapeptide corsslinked tetrapeptide (A2pm->D-ala) (middle of chain)  (cytosol)

248. murein D,D-carboxypeptidase (murein5px4px4p) (periplasm), EC 3.4.16.4
   H2O + three disacharide linked murein units (pentapeptide crosslinked tetrapeptide (A2pm->D-ala) tetrapeptide corsslinked tetrapeptide (A2pm->D-ala)) (middle of chain) ⇌ D-Alanine + three disacharide linked murein units (tetrapeptide crosslinked tetrapeptide (A2pm->D-ala) & tetrapeptide corsslinked tetrapeptide (A2pm->D-ala)) (middle of chain)  (cytosol)

249. murein D,D-carboxypeptidase (murein5p5p) (periplasm), EC 3.4.16.4
   H2O + two linked disacharide pentapeptide murein units (uncrosslinked, middle of chain) ⇌ D-Alanine + two linked disacharide pentapeptide and tetrapeptide murein units (uncrosslinked, middle of chain)  (cytosol)

250. murein D,D-carboxypeptidase (murein5p4p) (periplasm), EC 3.4.16.4
   H2O + two linked disacharide pentapeptide and tetrapeptide murein units (uncrosslinked, middle of chain) ⇌ D-Alanine + two linked disacharide tetrapeptide murein units (uncrosslinked, middle of chain)  (cytosol)

251. murein D,D-carboxypeptidase (murein5p3p) (periplasm), EC 3.4.16.4
   H2O + two linked disacharide pentapeptide and tripeptide murein units (uncrosslinked, middle of chain) ⇌ D-Alanine + two linked disacharide tetrapeptide and tripeptide murein units (uncrosslinked, middle of chain)  (cytosol)

252. murein L,D-carboxypeptidase (murein4p4p) (periplasm), EC 3.4.17.13
   H2O + two linked disacharide tetrapeptide murein units (uncrosslinked, middle of chain) ⇌ D-Alanine + two linked disacharide tetrapeptide and tripeptide murein units (uncrosslinked, middle of chain)  (cytosol)

253. murein L,D-carboxypeptidase (murein4p3p) (periplasm), EC 3.4.17.13
   H2O + two linked disacharide tetrapeptide and tripeptide murein units (uncrosslinked, middle of chain) ⇌ D-Alanine + two linked disacharide tripeptide murein units (uncrosslinked, middle of chain)  (cytosol)

254. murein D,D-endopeptidase (murein5px4p) (periplasm)
   H2O + two disacharide linked murein units, pentapeptide crosslinked tetrapeptide (A2pm->D-ala) (middle of chain) ⇌ two linked disacharide pentapeptide and tetrapeptide murein units (uncrosslinked, middle of chain)  (cytosol)

255. L-serine:NADP+ 3-oxidoreductase, EC 1.1.1.276
   NADPH + H+ + 2-Aminomalonate semialdehyde → NADP + L-Serine  (cytosol)

256. Phosphatidylserine syntase (Ecoli), EC 2.7.8.8
   L-Serine + CDP-diacylglycerol → CMP + phosphatidylserine (Ecoli)  (cytosol)

257. Phosphatidylserine decarboxylase (Ecoli), EC 4.1.1.65
   H+ + phosphatidylserine (Ecoli) → CO2 + Phosphatidylethanolamine (Ecoli)  (cytosol)

258. rxn04286
   dTDP-4-oxo-6-deoxy-D-glucose ⇌ dTDP-3-oxo-6-deoxy-D-glucose  (cytosol)

259. rxn04866, EC 1.1.1.271
   NADPH + H+ + GDP-4-keto-6-L-deoxygalactose → NADP + GDP-L-fucose  (cytosol)

260. GDP-L-fucose:beta-D-galactosyl-R 2-fucosyltransferase, EC 2.4.1.69
   GDP-L-fucose + beta-D-Galactosyl-R ⇌ GDP + alpha-L-Fucosyl-1,2-beta-D-galactosyl-R  (cytosol)

261. CoA:NADP+ oxidoreductase, EC 1.8.1.14
   NADPH + H+ + CoA-disulfide → NADP + 2 CoA  (cytosol)

262. 5'-ribonucleotide phosphohydrolase, EC 3.1.3.5
   H2O + 5'-Ribonucleotide → Phosphate + H+ + Ribonucleoside  (cytosol)

263. FACOAL140(ISO), EC 6.2.1.3
   ATP + CoA + H+ + fa1 → PPi + AMP + fa1coa  (cytosol)

264. FACOAL150(anteiso), EC 6.2.1.3
   ATP + CoA + H+ + fa4 → PPi + AMP + fa4coa  (cytosol)

265. FACOAL150(ISO), EC 6.2.1.3
   ATP + CoA + H+ + fa3 → PPi + AMP + fa3coa  (cytosol)

266. FACOAL160(ISO), EC 6.2.1.3
   ATP + CoA + H+ + fa6 → PPi + AMP + fa6coa  (cytosol)

267. FACOAL170(anteiso), EC 6.2.1.3
   ATP + CoA + H+ + fa12 → PPi + AMP + fa12coa  (cytosol)

268. FACOAL170(ISO), EC 6.2.1.3
   ATP + CoA + H+ + fa11 → PPi + AMP + fa11coa  (cytosol)

269. Chloride:hydrogen-peroxide oxidoreductase, EC 1.11.1.10
   H2O2 + 2 Cl- + 2 RH ⇌ 2 H2O + 2 RCl  (cytosol)

270. rxn05778, EC 1.4.1.1, 1.4.1.2, 1.4.1.3, 1.4.1.4, 1.4.1.5, 1.4.1.7, 1.4.1.8, 1.4.1.9, 1.4.1.10, 1.4.1.12, 1.4.1.15, 1.4.1.19, 1.4.1.20
   NADH + NH3 + 2-Oxo acid → H2O + NAD + alpha-Amino acid  (cytosol)

271. rxn05779, EC 1.4.1.1, 1.4.1.2, 1.4.1.3, 1.4.1.4, 1.4.1.5, 1.4.1.7, 1.4.1.8, 1.4.1.9, 1.4.1.10, 1.4.1.12, 1.4.1.15, 1.4.1.19, 1.4.1.20
   NADPH + NH3 + 2-Oxo acid → H2O + NADP + alpha-Amino acid  (cytosol)

272. Aldehyde:NAD+ oxidoreductase, EC 1.2.1.3
   H2O + NAD + RCHO → NADH + Carboxylic acid + 2 H+  (cytosol)

273. 3-Acylpyruvate acylhydrolase, EC 3.7.1.5
   H2O + 3-Acylpyruvate → Pyruvate + Carboxylic acid + H+  (cytosol)

274. Secondary_alcohol:NAD+ oxidoreductase, EC 1.1.1.1
   NADH + H+ + Ketone → NAD + Secondary alcohol  (cytosol)

275. Orthophosphoric-monoester phosphohydrolase (alkaline optimum), EC 3.1.3.1, 3.1.3.2
   H2O + Phosphate monoester → Phosphate + Alcohol + H+  (cytosol)

276. Dethiobiotin:sulfur sulfurtransferase, EC 2.8.1.6
   2 S-Adenosyl-L-methionine + S + Dethiobiotin → 2 L-Methionine + BIOT + 2 5'-Deoxyadenosine  (cytosol)

277. L-Histidinal:NAD+ oxidoreductase, EC 1.1.1.23
   2 NADH + H+ + L-Histidine → H2O + 2 NAD + L-Histidinal  (cytosol)

278. triacylglycerol acylhydrolase, EC 3.1.1.3, 3.1.1.34, 3.1.1.79
   H2O + Triglyceride → Carboxylic acid + H+ + 1,2-Diacyl-sn-glycerol  (cytosol)

279. 1,2-Diacyl-sn-glycerol acylhydrolase, EC 3.1.1.3
   H2O + 1,2-Diacyl-sn-glycerol → Carboxylic acid + H+ + 2-Glyceride  (cytosol)

280. acyl-[acyl-carrier-protein]:NAD+ oxidoreductase, EC 1.3.1.9
   NADH + H+ + trans-2,3-Dehydroacyl-[acyl-carrier protein] → NAD + Acyl-[acyl-carrier protein]  (cytosol)

281. Acyl-[acyl-carrier protein]:NADP+ oxidoreductase (A-specific), EC 1.3.1.10, 1.3.1.39
   NADPH + H+ + trans-2,3-Dehydroacyl-[acyl-carrier protein] → NADP + Acyl-[acyl-carrier protein]  (cytosol)

282. NADH:ubiquinone oxidoreductase, EC 1.6.5.3
   NADH + H+ + Q → NAD + QH2  (cytosol)

283. Protein-tyrosine-phosphate phosphohydrolase, EC 3.1.3.48
   H2O + Protein tyrosine phosphate → Phosphate + H+ + Protein tyrosine  (cytosol)

284. Acyl-CoA:beta-D-galactoside 6-acetyltransferase, EC 2.3.1.18
   Acetyl-CoA + beta-D-Galactoside → CoA + 6-Acetyl-beta-D-galactoside  (cytosol)

285. rxn06285, EC 2.1.1.72
   S-Adenosyl-L-methionine + DNA adenine → S-Adenosyl-homocysteine + H+ + DNA 6-methylaminopurine  (cytosol)

286. tRNA-uridine uracilmutase, EC 5.4.99.12
   tRNA uridine → tRNA pseudouridine  (cytosol)

287. alpha-L-fucoside fucohydrolase, EC 3.2.1.51
   H2O + alpha-L-Fucoside → Alcohol + L-Fucose  (cytosol)

288. (3R)-3-Hydroxyacyl-CoA hydro-lyase, EC 4.2.1.17
   (R)-3-Hydroxyacyl-CoA ⇌ H2O + cis-2,3-Dehydroacyl-CoA  (cytosol)

289. Hydrogen selenide:NADP+ oxidoreductase, EC 1.8.1.2
   3 NADP + 9 H+ + Selenite → 3 H2O + 3 NADPH + Selenide  (cytosol)

290. tRNA-guanine:queuine tRNA-ribosyltransferase, EC 2.4.2.29
   Base Q + tRNA guanine → H+ + Guanine + tRNA queuine  (cytosol)

291. Monoamide of a dicarboxylic acid amidohydrolase, EC 3.5.1.3
   H2O + Monoamide of a dicarboxylic acid → NH3 + Dicarboxylate  (cytosol)

292. Monocarboxylic acid amide amidohydrolase, EC 3.5.1.4
   H2O + Monocarboxylic acid amide → NH3 + Carboxylic acid  (cytosol)

293. NADH:protein-disulfide oxidoreductase, EC 1.8.1.8
   NAD + Protein dithiol → NADH + H+ + Protein disulfide  (cytosol)

294. NADPH:protein-disulfide oxidoreductase, EC 1.8.1.8
   NADP + Protein dithiol ⇌ NADPH + H+ + Protein disulfide  (cytosol)

295. S-(2-Hydroxyacyl)glutathione hydrolase, EC 3.1.2.6
   H2O + S-(2-Hydroxyacyl)glutathione → GSH + 2-Hydroxy carboxylate  (cytosol)

296. arsenate reductase, EC 1.20.4.1
   2 GSH + 2 H+ + Arsenate ⇌ H2O + Oxidized glutathione + Arsenite  (cytosol)

297. Aminoacyl-tRNA aminoacylhydrolase, EC 3.1.1.29
   H2O + N-Substituted aminoacyl-tRNA → H+ + tRNA + N-Substituted amino acid  (cytosol)

298. Digalactosyl-diacylglycerol galactohydrolase, EC 3.2.1.22
   H2O + DGDG → Galactose + MGDG  (cytosol)

299. D-Galactosyl-N-acetyl-D-galactosaminyl-(N-acetylneuraminyl)-D-, EC 3.2.1.23
   H2O + GM1 → Galactose + GM2  (cytosol)

300. Cyanoglycoside glucohydrolase, EC 3.2.1.21
   H2O + Cyanoglycoside → D-Glucose + Cyanohydrin  (cytosol)

301. rxn06889, EC 1.1.1.1
   cis-3-Chloro-2-propene-1-ol → 2 H+ + cis-3-Chloroallyl aldehyde  (cytosol)

302. Formyl-L-methionyl peptide amidohydrolase, EC 3.5.1.88
   H2O + Formyl-L-methionyl peptide ⇌ Formate + H+ + Methionyl peptide  (cytosol)

303. rubredoxin:superoxide oxidoreductase, EC 1.15.1.2
   2 H+ + O2- + Reduced rubredoxin ⇌ H2O2 + Oxidized rubredoxin  (cytosol)

304. rxn07056, EC 3.5.1.1, 3.5.1.2, 3.5.1.3, 3.5.1.4, 3.5.1.5, 3.5.1.6, 3.5.1.12, 3.5.1.19, 3.5.1.20, 3.5.1.29, 3.5.1.30, 3.5.1.35, 3.5.1.38, 3.5.1.42, 3.5.1.43, 3.5.1.44
   H2O + Amide → NH3 + Carboxylic acid  (cytosol)

305. rxn07059, EC 3.5.3.5, 3.5.3.6, 3.5.3.9, 3.5.3.12, 3.5.3.13
   NH3 + Amide → H2O + H+ + Amidines  (cytosol)

306. alpha-D-glucuronate:N-acetyl-beta-D-galactosaminyl-(1->4)-beta-D-, EC 2.4.1.226
   UDPglucuronate + N-Acetyl-beta-D-galactosaminyl-(1->4)-beta-D- glucuronosylproteoglycan ⇌ UDP + beta-D-Glucuronosyl-(1->3)-N-acetyl-beta-D-galactosaminyl-(1->4)- beta-D-glucuronosylproteoglycan  (cytosol)

307. 2-acyl-glycerophospho-ethanolamine acyltransferase (n-C12:0), EC 2.3.1.40
   ATP + H+ + ddca + 2-Acyl-sn-glycero-3-phosphoethanolamine dodecanoyl → PPi + AMP + phosphatidylethanolamine didodecanoyl  (cytosol)

308. 2-acyl-glycerophospho-ethanolamine acyltransferase (n-C14:0), EC 2.3.1.40
   ATP + H+ + Myristic acid + 2-Acyl-sn-glycero-3-phosphoethanolamine tetradecanoyl → PPi + AMP + phosphatidylethanolamine ditetradecanoyl  (cytosol)

309. 2-acyl-glycerophospho-ethanolamine acyltransferase (n-C16:0), EC 2.3.1.40
   ATP + H+ + Palmitate + 2-Acyl-sn-glycero-3-phosphoethanolamine (n-C16:0) → PPi + AMP + phosphatidylethanolamine dihexadecanoyl  (cytosol)

310. 2-acyl-glycerophospho-ethanolamine acyltransferase (n-C18:0), EC 2.3.1.40
   ATP + H+ + ocdca + 2-Acyl-sn-glycero-3-phosphoethanolamine (n-C18:0) → PPi + AMP + phosphatidylethanolamine dioctadecanoyl  (cytosol)

311. 2-acyl-glycerophospho-glycerol acyltransferase (n-C12:0), EC 2.3.1.40
   ATP + H+ + ddca + 2-Acyl-sn-glycero-3-phosphoglycerol dodecanoyl → PPi + AMP + Phosphatidylglycerol didodecanoyl  (cytosol)

312. 2-acyl-glycerophospho-glycerol acyltransferase (n-C14:0), EC 2.3.1.40
   ATP + H+ + Myristic acid + 2-Acyl-sn-glycero-3-phosphoglycerol tetradecanoyl → PPi + AMP + Phosphatidylglycerol ditetradecanoyl  (cytosol)

313. 2-acyl-glycerophospho-glycerol acyltransferase (n-C16:0), EC 2.3.1.40
   ATP + H+ + Palmitate + 2-Acyl-sn-glycero-3-phosphoglycerol hexadecanoyl → PPi + AMP + Phosphatidylglycerol dihexadecanoyl  (cytosol)

314. 2-acyl-glycerophospho-glycerol acyltransferase (n-C18:0), EC 2.3.1.40
   ATP + H+ + ocdca + 2-Acyl-sn-glycero-3-phosphoglycerol octadecanoyl → PPi + AMP + Phosphatidylglycerol dioctadecanoyl  (cytosol)

315. 3-oxoacyl-[acyl-carrier-protein] reductase (n-C12:1), EC 1.1.1.100
   NADPH + H+ + 3-oxo-cis-dodec-5-enoyl-[acyl-carrier protein] → NADP + (R)-3-hydroxy-cis-dodec-5-enoyl-[acyl-carrier protein]  (cytosol)

316. 3-oxoacyl-[acyl-carrier-protein] reductase (n-C14:1), EC 1.1.1.100
   NADPH + H+ + 3-oxo-cis-myristol-7-eoyl-[acyl-carrier protein] → NADP + (R)-3-hydroxy-cis-myristol-7-eoyl-[acyl-carrier protein]  (cytosol)

317. 3-oxoacyl-[acyl-carrier-protein] reductase (n-C16:1), EC 1.1.1.100
   NADPH + H+ + 3-oxo-cis-palm-9-eoyl-[acyl-carrier protein] → NADP + (R)-3-hydroxy-cis-palm-9-eoyl-[acyl-carrier protein]  (cytosol)

318. 3-oxoacyl-[acyl-carrier-protein] reductase (n-C18:0), EC 1.1.1.100
   NADPH + H+ + 3-Oxooctadecanoyl-[acyl-carrier protein] → NADP + R-3-Hydroxyoctadecanoyl-acyl-carrierprotein-  (cytosol)

319. 3-oxoacyl-[acyl-carrier-protein] reductase (n-C18:1), EC 1.1.1.100
   NADPH + H+ + 3-oxo-cis-vacc-11-enoyl-[acyl-carrier protein] → NADP + (R)-3-hydroxy-cis-vacc-11-enoyl-[acyl-carrier protein]  (cytosol)

320. 3-oxoacyl-[acyl-carrier-protein] reductase (n-C4:0), EC 1.1.1.100
   NADPH + H+ + Acetoacetyl-ACP → NADP + (R)-3-Hydroxyacyl-[acyl-carrier protein]  (cytosol)

321. Biotin synthase, EC 2.8.1.6
   S-Adenosyl-L-methionine + S + Dethiobiotin → L-Methionine + H+ + BIOT + 5'-Deoxyadenosine  (cytosol)

322. diacylglycerol kinase (n-C12:0), EC 2.7.1.107
   ATP + 1,2-Diacyl-sn-glycerol didodecanoyl → ADP + 1,2-didodecanoyl-sn-glycerol 3-phosphate  (cytosol)

323. diacylglycerol kinase (n-C14:0), EC 2.7.1.107
   ATP + 1,2-Diacyl-sn-glycerol ditetradecanoyl → ADP + 1,2-ditetradecanoyl-sn-glycerol 3-phosphate  (cytosol)

324. diacylglycerol kinase (n-C14:1), EC 2.7.1.107
   ATP + 1,2-Diacyl-sn-glycerol ditetradec-7-enoyl → ADP + 1,2-ditetradec-7-enoyl-sn-glycerol 3-phosphate  (cytosol)

325. diacylglycerol kinase (n-C16:0), EC 2.7.1.107
   ATP + 1,2-Diacyl-sn-glycerol dihexadecanoyl → ADP + 1,2-dihexadecanoyl-sn-glycerol 3-phosphate  (cytosol)

326. diacylglycerol kinase (n-C16:1), EC 2.7.1.107
   ATP + 1,2-Diacyl-sn-glycerol dihexadec-9-enoyl → ADP + 1,2-dihexadec-9-enoyl-sn-glycerol 3-phosphate  (cytosol)

327. diacylglycerol kinase (n-C18:0), EC 2.7.1.107
   ATP + 1,2-Diacyl-sn-glycerol dioctadecanoyl → ADP + 1,2-dioctadecanoyl-sn-glycerol 3-phosphate  (cytosol)

328. diacylglycerol kinase (n-C18:1), EC 2.7.1.107
   ATP + 1,2-Diacyl-sn-glycerol dioctadec-11-enoyl → ADP + 1,2-dioctadec-11-enoyl-sn-glycerol 3-phosphate  (cytosol)

329. enoyl-[acyl-carrier-protein] reductase (NADH) (n-C12:1), EC 1.3.1.9
   NADH + H+ + trans-3-cis-5-dodecenoyl-[acyl-carrier protein] → NAD + cis-dodec-5-enoyl-[acyl-carrier protein]  (cytosol)

330. enoyl-[acyl-carrier-protein] reductase (NADPH) (n-C12:1), EC 1.3.1.10
   NADPH + H+ + trans-3-cis-5-dodecenoyl-[acyl-carrier protein] → NADP + cis-dodec-5-enoyl-[acyl-carrier protein]  (cytosol)

331. enoyl-[acyl-carrier-protein] reductase (NADH) (n-C14:1), EC 1.3.1.9
   NADH + H+ + trans-3-cis-7-myristoleoyl-[acyl-carrier protein] → NAD + Tetradecenoyl-ACP  (cytosol)

332. enoyl-[acyl-carrier-protein] reductase (NADPH) (n-C14:1), EC 1.3.1.10
   NADPH + H+ + trans-3-cis-7-myristoleoyl-[acyl-carrier protein] → NADP + Tetradecenoyl-ACP  (cytosol)

333. enoyl-[acyl-carrier-protein] reductase (NADH) (n-C16:1), EC 1.3.1.9
   NADH + H+ + trans-3-cis-9-palmitoleoyl-[acyl-carrier protein] → NAD + Hexadecenoyl-ACP  (cytosol)

334. enoyl-[acyl-carrier-protein] reductase (NADPH) (n-C16:1), EC 1.3.1.10
   NADPH + H+ + trans-3-cis-9-palmitoleoyl-[acyl-carrier protein] → NADP + Hexadecenoyl-ACP  (cytosol)

335. enoyl-[acyl-carrier-protein] reductase (NADH) (n-C18:0), EC 1.3.1.9
   NADH + H+ + trans-octadec-2-enoyl-[acyl-carrier protein] → NAD + Octadecanoyl-ACP  (cytosol)

336. enoyl-[acyl-carrier-protein] reductase (NADPH) (n-C18:0), EC 1.3.1.10
   NADPH + H+ + trans-octadec-2-enoyl-[acyl-carrier protein] → NADP + Octadecanoyl-ACP  (cytosol)

337. enoyl-[acyl-carrier-protein] reductase (NADH) (n-C18:1), EC 1.3.1.9
   NADH + H+ + trans-3-cis-11-vacceoyl-[acyl-carrier protein] → NAD + Octadecenoyl-ACP  (cytosol)

338. enoyl-[acyl-carrier-protein] reductase (NADPH) (n-C18:1), EC 1.3.1.10
   NADPH + H+ + trans-3-cis-11-vacceoyl-[acyl-carrier protein] → NADP + Octadecenoyl-ACP  (cytosol)

339. 3-hydroxyacyl-CoA dehydratase (3-hydroxyoctadecanoyl-CoA), EC 4.2.1.17
   H2O + (2E)-Octadecenoyl-CoA → (S)-3-Hydroxyoctadecanoyl-CoA  (cytosol)

340. fatty-acid-CoA ligase (decanoate transport via vectoral Co-A coupling), EC 6.2.1.3
   ATP + CoA + H+ + Decanoate → PPi + AMP + Decanoyl-CoA  (cytosol)

341. fatty-acid-CoA ligase (dodecanoate transport via vectoral Co-A coupling), EC 6.2.1.3
   ATP + CoA + H+ + ddca → PPi + AMP + Lauroyl-CoA  (cytosol)

342. fatty-acid-CoA ligase (octadecanoate transport via vectoral Co-A coupling), EC 6.2.1.3
   ATP + CoA + H+ + ocdca → PPi + AMP + strcoa  (cytosol)

343. fatty-acid-CoA ligase (hexanoate transport via vectoral Co-A coupling), EC 6.2.1.3
   ATP + CoA + H+ + Hexanoate → PPi + AMP + Hexanoyl-CoA  (cytosol)

344. fatty-acid-CoA ligase (octanoate transport via vectoral Co-A coupling), EC 6.2.1.3
   ATP + CoA + H+ + octanoate → PPi + AMP + Octanoyl-CoA  (cytosol)

345. Glycerophosphodiester phosphodiesterase (Glycerophosphoserine), EC 3.1.4.46
   H2O + Glycerophosphoserine → L-Serine + Glycerol-3-phosphate  (cytosol)

346. Glycerophosphodiester phosphodiesterase (Glycerophosphoglycerol), EC 3.1.4.46
   H2O + Glycerophosphoglycerol → Glycerol-3-phosphate + Glycerol  (cytosol)

347. heptosyltransferase IV (LPS core synthesis), EC 2.4.1.56
   ADP-L-glycero-D-manno-heptose + glucosyl-glucosyl-galactosyl-glucosyl-inner core oligosaccharide lipid A ⇌ ADP + core oligosaccharide lipid A  (cytosol)

348. Lysyl-tRNA synthetase, EC 6.1.1.6
   ATP + L-Lysine + H+ + tRNA(Lys) → PPi + AMP + L-Lysine-tRNA (Lys)  (cytosol)

349. murein L,D-carboxypeptidase (murein5px4p) (periplasm), EC 3.4.17.13
   H2O + two disacharide linked murein units, pentapeptide crosslinked tetrapeptide (A2pm->D-ala) (middle of chain) ⇌ Ala-Ala + two disacharide linked murein units, tripeptide crosslinked tetrapeptide (A2pm->D-ala) (middle of chain)  (cytosol)

350. murein L,D-carboxypeptidase (murein5p5p) (periplasm), EC 3.4.17.13
   H2O + two linked disacharide pentapeptide murein units (uncrosslinked, middle of chain) ⇌ Ala-Ala + two linked disacharide pentapeptide and tripeptide murein units (uncrosslinked, middle of chain)  (cytosol)

351. murein L,D-carboxypeptidase (murein5px3p) (periplasm), EC 3.4.17.13
   H2O + two disacharide linked murein units, pentapeptide corsslinked tripeptide (A2pm->A2pm) (middle of chain) ⇌ Ala-Ala + two disacharide linked murein units, tripeptide crosslinked tripeptide (A2pm->A2pm) (middle of chain)  (cytosol)

352. 5'-nucleotidase (dIMP), EC 3.1.3.5
   H2O + dIMP → Phosphate + H+ + Deoxyinosine  (cytosol)

353. Nucleoside triphosphate tripolyhydrolase, EC 3.1.5.1
   H2O + GTP → H+ + Guanosine + Triphosphate  (cytosol)

354. polyphosphate kinase, EC 2.7.4.1
   ATP + Phosphate + H+ ⇌ ADP + PPi  (cytosol)

355. Spermidine acetyltransferase (N8), EC 2.3.1.57
   Acetyl-CoA + Spermidine → CoA + H+ + N8-Acetylspermidine  (cytosol)

356. UDP-N-acetyl-D-glucosamine pyrophosphohydrolase (periplasm), EC 3.6.1.45
   H2O + UDP-N-acetylglucosamine → UMP + N-Acetyl-D-glucosamine1-phosphate  (cytosol)

357. N-acetyl-D-glucosamine 1-phosphatase (periplasm), EC 3.1.3.10
   H2O + N-Acetyl-D-glucosamine1-phosphate → Phosphate + H+ + N-Acetyl-D-glucosamine  (cytosol)

358. UDPgalactose pyrophosphohydrolase, EC 3.6.1.45
   H2O + UDP-galactose → UMP + D-Galactose 1-phosphate  (cytosol)

359. D-galactose 1-phosphatase, EC 3.1.3.10
   H2O + D-Galactose 1-phosphate → Phosphate + H+ + Galactose  (cytosol)

360. UDP-D-glucuronate pyrophosphohydrolase (periplasm), EC 3.6.1.45
   H2O + UDPglucuronate → UMP + D-Glucuronate 1-phosphate  (cytosol)

361. 1,4-alpha-glucan branching enzyme, EC 2.4.1.18
   Amylose ⇌ Glycogen  (cytosol)

362. cpd00155 phosphorylase, EC 2.4.1.1
   Phosphate + H+ + Glycogen ⇌ Glucose-1-phosphate + glycogen(n-1)  (cytosol)

363. glycogen phosphorylase, EC 2.4.1.1
   Phosphate + H+ + branching glycogen ⇌ Glucose-1-phosphate + glycogen(n-1)branch  (cytosol)

364. glycogen synthase (ADPGlc), EC 2.4.1.21
   ADPglucose + glycogen(n-1) ⇌ ADP + Glycogen  (cytosol)

365. 1,4-alpha-glucan branching enzyme (glycogen -> bglycogen), EC 2.4.1.18
   Glycogen ⇌ branching glycogen  (cytosol)

366. glycogen synthase (UDPGlc), EC 2.4.1.11
   UDP-glucose + glycogen(n-1) ⇌ UDP + Glycogen  (cytosol)

367. glutamate-5-semialdehyde dehydrogenase, EC 1.2.1.41
   NADH + L-Glutamyl 5-phosphate ⇌ NAD + Phosphate + L-Glutamate5-semialdehyde  (cytosol)

368. fatty-acid--CoA ligase (n-C26:0), peroxisomal, EC 6.2.1.3
   ATP + CoA + H+ + hexacosanoate → PPi + AMP + Hexacosanoyl-CoA  (cytosol)

369. fatty-acid--CoA ligase (n-C24:0), peroxisomal, EC 6.2.1.3
   ATP + CoA + H+ + tetracosanoate → PPi + AMP + Lignoceroyl-CoA  (cytosol)

370. fatty-acyl-ACP hydrolase, EC 3.1.2.14
   H2O + Octadecynoyl-ACP → H+ + ACP + octadecynoate  (cytosol)

371. fatty-acid--CoA ligase (octadecynoate), EC 6.2.1.3
   ATP + CoA + H+ + octadecynoate → PPi + AMP + Octadecynoyl-CoA  (cytosol)

372. 3-hydroxyacyl-CoA dehydratase (3-hydroxyhexacosyl-CoA), peroxisomal, EC 4.2.1.17
   H2O + trans-Hexacos-2-enoyl-CoA ⇌ (S)-3-Hydroxyhexacosyl-CoA  (cytosol)

373. biotin synthase, EC 2.8.1.6
   S + Dethiobiotin → 2 H+ + BIOT  (cytosol)

374. 4-amino-5-hydroxymethyl-2-methylpyrimidine synthetase
   AIR → Phosphate + Glycolaldehyde + Toxopyrimidine  (cytosol)

375. cytosine 5-methyltransferase, EC 2.1.1.37
   S-Adenosyl-L-methionine + Cytosine → S-Adenosyl-homocysteine + H+ + 5-Methylcytosine  (cytosol)

376. dihydroxy-acid dehydratase (2,3-dihydroxy-3-methylpentanoate), EC 4.2.1.9
   2,3-Dihydroxy-3-methylvalerate → H2O + (R)-2-Oxo-3-methylpentanoate  (cytosol)

377. Spermidine acetyltransferase (spermine), EC 2.3.1.57
   2 Acetyl-CoA + Spermine → 2 CoA + 2 H+ + N1,N12-Diacetylspermine  (cytosol)

378. alpha-amylase, EC 3.2.1.1
   Starch ⇌ Dextrin  (cytosol)

379. alpha-N-arabinofuranosidase, EC 3.2.1.55
   2 H2O + Arabinan ⇌ 3 L-Arabinose  (cytosol)

380. xylan 1,4-beta-xylosidase, EC 3.2.1.37
   H2O + 1,4-beta-D-Xylan ⇌ Xylose  (cytosol)

381. fatty-acid--CoA ligase (Iso-C16:1), EC 6.2.1.3
   ATP + CoA + Fatty acid (Iso-C16:1) → PPi + AMP + Iso-C16:1 CoA  (cytosol)

382. fatty-acid--CoA ligase (anteiso-C17:1), EC 6.2.1.3
   ATP + CoA + Fatty acid (Anteiso-C17:1) → PPi + AMP + Anteiso-C17:1 CoA  (cytosol)

383. fatty-acid--CoA ligase (Iso-C17:1), EC 6.2.1.3
   ATP + CoA + Fatty acid (Iso-C17:1) → PPi + AMP + Iso-C17:1 CoA  (cytosol)

384. dCMP deaminase (CMP), EC 3.5.4.12
   H2O + CMP + H+ → NH3 + UMP  (cytosol)

385. NAD kinase (GTP), EC 2.7.1.23
   NAD + GTP → NADP + GDP  (cytosol)

386. NAD kinase (dGTP), EC 2.7.1.23
   NAD + dGTP → NADP + dGDP  (cytosol)

387. NAD kinase (dTTP), EC 2.7.1.23
   NAD + TTP → NADP + dTDP  (cytosol)

388. cob(I)alamin adenosyltransferase, EC 2.5.1.17
   H2O + ATP + Cbl ⇌ Phosphate + PPi + Calomide  (cytosol)

389. CDP-glycerol:poly(glycerophosphate) glycerophosphotransferase, EC 2.7.8.12
   45 CDPglycerol + N-Acetyl-beta-D-mannosaminyl-1,4-N-acetyl-D- glucosaminyldiphosphoundecaprenol → 45 CMP + Prenol-45n teichoic acid  (cytosol)

390. isoheptadecanoyl-phosphatidylserine decarboxylase, EC 4.1.1.65
   CO2 + Diisoheptadecanoylphosphatidylethanolamine → 2 H+ + Diisoheptadecanoylphosphatidylserine  (cytosol)

391. anteisoheptadecanoyl-phosphatidylserine decarboxylase, EC 4.1.1.65
   CO2 + Dianteisoheptadecanoylphosphatidylethanolamine → 2 H+ + Dianteisoheptadecanoylphosphatidylserine  (cytosol)

392. isotetradecanoyl-phosphatidylserine decarboxylase, EC 4.1.1.65
   CO2 + Diisotetradecanoylphosphatidylethanolamine → 2 H+ + Diisotetradecanoylphosphatidylserine  (cytosol)

393. isopentadecanoyl-phosphatidylserine decarboxylase, EC 4.1.1.65
   CO2 + Diisopentadecanoylphosphatidylethanolamine → 2 H+ + Diisopentadecanoylphosphatidylserine  (cytosol)

394. anteisopentadecanoyl-phosphatidylserine decarboxylase, EC 4.1.1.65
   CO2 + Dianteisopentadecanoylphosphatidylethanolamine → 2 H+ + Dianteisopentadecanoylphosphatidylserine  (cytosol)

395. isohexadecanoyl-phosphatidylserine decarboxylase, EC 4.1.1.65
   CO2 + Diisohexadecanoylphosphatidylethanolamine → 2 H+ + Diisohexadecanoylphosphatidylserine  (cytosol)

396. isoheptadecanoyl-Diacylglycerol kinase, EC 2.7.1.107
   ATP + 1,2-Diisoheptadecanoyl-sn-glycerol → ADP + 1,2-diisoheptadecanoyl-sn-glycerol 3-phosphate  (cytosol)

397. anteisoheptadecanoyl-Diacylglycerol kinase, EC 2.7.1.107
   ATP + 1,2-Dianteisoheptadecanoyl-sn-glycerol → ADP + 1,2-dianteisoheptadecanoyl-sn-glycerol 3-phosphate  (cytosol)

398. isotetradecanoyl-Diacylglycerol kinase, EC 2.7.1.107
   ATP + 1,2-Diisotetradecanoyl-sn-glycerol → ADP + 1,2-diisotetradecanoyl-sn-glycerol 3-phosphate  (cytosol)

399. isopentadecanoyl-Diacylglycerol kinase, EC 2.7.1.107
   ATP + 1,2-Diisopentadecanoyl-sn-glycerol → ADP + 1,2-diisopentadecanoyl-sn-glycerol 3-phosphate  (cytosol)

400. anteisopentadecanoyl-Diacylglycerol kinase, EC 2.7.1.107
   ATP + 1,2-Dianteisopentadecanoyl-sn-glycerol → ADP + 1,2-dianteisopentadecanoyl-sn-glycerol 3-phosphate  (cytosol)

401. isohexadecanoyl-Diacylglycerol kinase, EC 2.7.1.107
   ATP + 1,2-Diisohexadecanoyl-sn-glycerol → ADP + 1,2-diisohexadecanoyl-sn-glycerol 3-phosphate  (cytosol)

402. palmitoyl-lipoteichoic acid synthesis (n=24), linked, unsubstituted, EC 2.7.8.12
   24 CDPglycerol + Diglucosyl-1,2 dipalmitoylglycerol → 24 CMP + Palmitoyllipoteichoic acid (n=24), linked, unsubstituted  (cytosol)

403. myristoyl-lipoteichoic acid synthesis (n=24), linked, unsubstituted, EC 2.7.8.12
   24 CDPglycerol + Diglucosyl-1,2 dimyristoylglycerol → 24 CMP + Myristoyllipoteichoic acid (n=24), linked, unsubstituted  (cytosol)

404. stearoyl-lipoteichoic acid synthesis (n=24), linked, unsubstituted, EC 2.7.8.12
   24 CDPglycerol + Diglucosyl-1,2 distearoylglycerol → 24 CMP + Stearoyllipoteichoic acid (n=24), linked, unsubstituted  (cytosol)

405. isoheptadecanoyl-lipoteichoic acid synthesis (n=24), linked, unsubstituted, EC 2.7.8.12
   24 CDPglycerol + Diglucosyl-1,2 diisoheptadecanoylglycerol → 24 CMP + Isoheptadecanoyllipoteichoic acid (n=24), linked, unsubstituted  (cytosol)

406. anteisoheptadecanoyl-lipoteichoic acid synthesis (n=24), linked, unsubstituted, EC 2.7.8.12
   24 CDPglycerol + Diglucosyl-1,2 dianteisoheptadecanoylglycerol → 24 CMP + Anteisoheptadecanoyllipoteichoic acid (n=24), linked, unsubstituted  (cytosol)

407. isotetradecanoyl-lipoteichoic acid synthesis (n=24), linked, unsubstituted, EC 2.7.8.12
   24 CDPglycerol + Diglucosyl-1,2 diisotetradecanoylglycerol → 24 CMP + Isotetradecanoyllipoteichoic acid (n=24), linked, unsubstituted  (cytosol)

408. isopentadecanoyl-lipoteichoic acid synthesis (n=24), linked, unsubstituted, EC 2.7.8.12
   24 CDPglycerol + Diglucosyl-1,2 diisopentadecanoylglycerol → 24 CMP + Isopentadecanoyllipoteichoic acid (n=24), linked, unsubstituted  (cytosol)

409. anteisopentadecanoyl-lipoteichoic acid synthesis (n=24), linked, unsubstituted, EC 2.7.8.12
   24 CDPglycerol + Diglucosyl-1,2 dianteisopentadecanoylglycerol → 24 CMP + Anteisopentadecanoyllipoteichoic acid (n=24), linked, unsubstituted  (cytosol)

410. isohexadecanoyl-lipoteichoic acid synthesis (n=24), linked, unsubstituted, EC 2.7.8.12
   24 CDPglycerol + Diglucosyl-1,2 diisohexadecanoylglycerol → 24 CMP + Isohexadecanoyllipoteichoic acid (n=24), linked, unsubstituted  (cytosol)

411. fatty-acid--CoA ligase (Iso-C14:0), EC 6.2.1.3
   ATP + CoA + H+ + fa1 → PPi + AMP + Iso-C14:0 CoA  (cytosol)

412. fatty-acid--CoA ligase (anteiso-C15:0), EC 6.2.1.3
   ATP + CoA + H+ + fa4 → PPi + AMP + Anteiso-C15:0 CoA  (cytosol)

413. fatty-acid--CoA ligase (Iso-C15:0), EC 6.2.1.3
   ATP + CoA + H+ + fa3 → PPi + AMP + Iso-C15:0 CoA  (cytosol)

414. fatty-acid--CoA ligase (Iso-C16:0), EC 6.2.1.3
   ATP + CoA + H+ + fa6 → PPi + AMP + Iso-C16:0 CoA  (cytosol)

415. fatty-acid--CoA ligase (anteiso-C17:0), EC 6.2.1.3
   ATP + CoA + H+ + fa12 → PPi + AMP + Anteiso-C17:0 CoA  (cytosol)

416. fatty-acid--CoA ligase (Iso-C17:0), EC 6.2.1.3
   ATP + CoA + H+ + fa11 → PPi + AMP + Iso-C17:0 CoA  (cytosol)

417. S-Adenosyl-L-methionine:tRNA (guanine-N1-)-methyltransferase, EC 2.1.1.31
   S-Adenosyl-L-methionine + tRNA guanine → S-Adenosyl-homocysteine + H+ + tRNA containing N1-methylguanine  (cytosol)

418. S-Adenosyl-L-methionine:tRNA (guanine-N7-)-methyltransferase, EC 2.1.1.33
   S-Adenosyl-L-methionine + tRNA guanine → S-Adenosyl-homocysteine + tRNA containing N7-methylguanine  (cytosol)

419. S-Adenosyl-L-methionine:tRNA (guanosine-2'-O-)-methyltransferase, EC 2.1.1.34
   S-Adenosyl-L-methionine + tRNA guanine → S-Adenosyl-homocysteine + H+ + tRNA containing 2'-O-methylguanosine  (cytosol)

420. rxn11599, EC 3.5.2.6
   H2O + Penicillin G → H+ + Benzylpenicilloic acid  (cytosol)

421. 4-(phosphonooxy)threonine:NAD oxidoreductase, EC 1.1.1.262
   NAD + 4-(Phosphonooxy)-threonine ⇌ NADH + CO2 + 3-Amino-2-oxopropyl phosphate  (cytosol)

422. ferrochelatase
   Fe2+ + Protoporphyrin ⇌ Heme + 2 H+  (cytosol)

423. adenine phosphoribosyltransferase, EC 2.4.2.7
   PPi + AICAR ⇌ PRPP + C04051  (cytosol)

424. 3-Hydroxybutyryl-CoA-hydratase
   H2O + Crotonyl-CoA ⇌ 3-Hydroxybutyryl-CoA  (cytosol)

425. 3-Hydroxybutyryl-CoA-reductase
   NAD + 3-Hydroxybutyryl-CoA ⇌ NADH + H+ + Acetoacetyl-CoA  (cytosol)

426. ferredoxin-NADP reductase, EC 1.18.1.2
   NADP + H+ + ferrodoxin (reduced form 4:2) ⇌ NADPH + ferrodoxin (oxidized form 4:2)  (cytosol)

427. proline oxidase, EC 1.5.1.2
   L-Proline + Ubiquinone-8 → H+ + 1-Pyrroline-5-carboxylate + Ubiquinol-8  (cytosol)

428. Peptidoglycan subunit synthesis
   2 Undecaprenyl-diphospho-N-acetylmuramoyl--N-acetylglucosamine-L-ala-D-glu-meso-2-6-diaminopimeloyl-D-ala-D-ala → 2 H+ + 2 Bactoprenyl diphosphate + two linked disacharide pentapeptide murein units (uncrosslinked, middle of chain)  (cytosol)

429. [enzyme]-S-sulfanylcysteine:tRNA-uridine sulfurtransferase(ATP-hydrolysing), EC 2.8.1.4
   ATP + tRNA uridine + C15812 ⇌ PPi + AMP + C15811 + tRNA containing s2U  (cytosol)

430. acetyl-CoA:phosphinothricin N-acetyltransferase, EC 2.3.1.183
   Acetyl-CoA + Phosphinothricin ⇌ CoA + N-Acetylphinothricin  (cytosol)

431. N-acyl-L-homoserine-lactone lactonohydrolase, EC 3.1.1.81
   H2O + N-Acyl-L-homoserine lactone ⇌ N-Acyl-L-homoserine  (cytosol)

432. 10-Formyltetrahydrofolate:L-glutamate ligase (ADP-forming), EC 6.3.2.12, 6.3.2.17
   ATP + L-Glutamate + 10-Formyltetrahydrofolate → ADP + Phosphate + H+ + 10-Formyl-THF-L-glutamate  (cytosol)

433. 10-Formyltetrahydrofolyl L-glutamate:L-glutamate gamma-ligase, EC 6.3.2.17
   ATP + L-Glutamate + 10-Formyl-THF-L-glutamate → ADP + Phosphate + H+ + 10-Formyl-THF-polyglutamate  (cytosol)

434. 4-Hydroxy-L-glutamate:2-oxoglutarate aminotransferase, EC 2.6.1.23, 2.6.1.1
   2-Oxoglutarate + 4-Hydroxy-L-glutamate ⇌ L-Glutamate + 4-Hydroxy-2-oxoglutarate  (cytosol)

435. L-Glutamate:ferredoxin oxidoreductase (transaminating), EC 1.4.7.1
   2 L-Glutamate + Oxidizedferredoxin ⇌ 2-Oxoglutarate + L-Glutamine + 2 H+ + Reducedferredoxin  (cytosol)

436. Oxalosuccinate:NADP+ oxidoreductase (decarboxylating), EC 1.1.1.42
   NADPH + CO2 + 2-Oxoglutarate → NADP + 2 H+ + Oxalosuccinate  (cytosol)

437. 2-oxoglutarate synthase (rev), EC 1.2.7.3
   CO2 + H+ + Succinyl-CoA + Reducedferredoxin ⇌ CoA + 2-Oxoglutarate + Oxidizedferredoxin  (cytosol)

438. rxn11732, EC 1.1.1.95
   NADH + 2-Oxoglutarate + H+ → NAD + 2-Hydroxyglutarate  (cytosol)

439. Reduced ferredoxin:H+ oxidoreductase, EC 1.12.7.2
   2 Oxidizedferredoxin + H2 → 2 H+ + 2 Reducedferredoxin  (cytosol)

440. Ferredoxin:NADP+ oxidoreductase, EC 1.18.1.2
   NADP + H+ + Reducedferredoxin ⇌ NADPH + Oxidizedferredoxin  (cytosol)

441. 3-(indol-3-yl)pyruvate:ferredoxin oxidoreductase, EC 1.2.7.8
   CO2 + H+ + S-2-(Indol-3-yl)acetyl-CoA + Reducedferredoxin → CoA + Indolepyruvate + Oxidizedferredoxin  (cytosol)

442. biotin-carboxyl-carrier-protein:carbon-dioxide ligase (ADP-forming), EC 6.3.4.14
   ATP + H2CO3 + Holo-[carboxylase] ⇌ ADP + Phosphate + H+ + Carboxybiotin-carboxyl-carrier protein  (cytosol)

443. Acetyl-CoA:carbon-dioxide ligase (ADP-forming), EC 6.4.1.2
   Acetyl-CoA + Carboxybiotin-carboxyl-carrier protein → Malonyl-CoA + Holo-[carboxylase]  (cytosol)